Glycine, serine and threonine metabolism in Debaryomyces hansenii (strain ATCC 36239 / CBS 767 / JCM 1990 / NBRC 0083 / IGC 2968)
Subsystem of Path2Models BMID000000141580, a genome-scale metabolic model of Debaryomyces hansenii (strain ATCC 36239 / CBS 767 / JCM 1990 / NBRC 0083 / IGC 2968). It holds 33 reactions and 32 genes.
The model assigns no subsystems; reactions are grouped by the KEGG pathway of their KEGG reaction, so a group may be only a fragment of its pathway. Arrows are two-way because the pipeline did not curate directions.

1. S-Adenosyl-L-methionine:guanidinoacetate N-methyltransferase (MNXR2467_i), EC 2.1.1.2
   H(+) + S-adenosyl-L-homocysteine + creatine zwitterion <=> S-adenosyl-L-methionine + guanidinoacetic acid zwitterion  (intracellular)
   Genes: RMT2 [DEHA2E19228g]
   KEGG R01883

2. L-serine hydro-lyase (adding homocysteine; L-cystathionine-forming) (MNXR1363_i), EC 4.2.1.22
   H2O + L-cystathionine dizwitterion <=> homocysteine zwitterion + L-serine  (intracellular)
   Genes: CYS4 [DEHA2C14586g]
   KEGG R01290

3. Trimethylaminoacetate:L-homosysteine S-methyltransferase (MNXR949_i), EC 2.1.1.5
   homocysteine zwitterion + betaine <=> N,N-dimethylglycine zwitterion + L-methionine zwitterion  (intracellular)
   Genes: SAM4 [DEHA2A00616g] or MET6 [DEHA2A07414g]
   KEGG R02821

4. L-Serine:glyoxylate aminotransferase (MNXR5465_i), EC 2.6.1.45
   L-serine + glyoxylate <=> glycine + 3-hydroxypyruvate  (intracellular)
   Genes: DEHA2E01694g or SHM2 [DEHA2E06600g]
   KEGG R00588

5. L-Allothreonine acetaldehyde-lyase (MNXR5056_i), EC 4.1.2.48, 4.1.2.49, 4.1.2.5
   glycine + acetaldehyde <=> L-allothreonine zwitterion  (intracellular)
   Genes: GLY1 [DEHA2B14784g] or DEHA2G22550g
   KEGG R06171

6. 5,10-Methylenetetrahydrofolate:glycine hydroxymethyltransferase (MNXR2619_i), EC 2.1.2.1
   (6R)-5,10-methylenetetrahydrofolate + H2O + glycine <=> L-serine + (6S)-5,6,7,8-tetrahydrofolate  (intracellular)
   Genes: SHM2 [DEHA2E06600g] or GCV1 [DEHA2C04708g]
   KEGG R00945

7. L-Serine:pyruvate aminotransferase (MNXR4896_i), EC 2.6.1.51
   pyruvate + L-serine <=> L-alanine zwitterion + 3-hydroxypyruvate  (intracellular)
   Genes: DEHA2E01694g
   KEGG R00585

8. O-phospho-L-serine phosphohydrolase (MNXR4486_i), EC 3.1.3.2, 3.1.3.26, 3.1.3.3, 3.1.3.8
   H2O + O-phospho-L-serine <=> L-serine + phosphate  (intracellular)
   Genes: SER2 [DEHA2G03850g]
   KEGG R00582

9. L-serine ammonia-lyase (MNXR4812_i), EC 4.2.1.13, 4.3.1.15, 4.3.1.17, 4.3.1.19
   NH4(+) + pyruvate <=> L-serine  (intracellular)
   Genes: ILV1 [DEHA2F02244g]
   KEGG R00220

10. CDP-diacylglycerol:L-serine 3-phosphatidyltransferase (MNXR58187_i), EC 2.7.8.8
   H(+) + CMP + 3-sn-phosphatidyl-L-serine <=> a CDP-diacylglycerol + L-serine  (intracellular)
   Genes: CHO1 [DEHA2B15686g]
   KEGG R01800

11. L-serine hydro-lyase [adding 1-C-(indol-3-yl)glycerol 3-phosphate; L-tryptophan and glyceraldehyde-3-phosphate-forming] (MNXR5139_i), EC 4.2.1.20
   H2O + D-glyceraldehyde 3-phosphate + L-tryptophan zwitterion <=> L-serine + (1S,2R)-1-C-(indol-3-yl)glycerol 3-phosphate(2-)  (intracellular)
   Genes: TRP5 [DEHA2D12320g]
   KEGG R02722

12. L-serine hydro-lyase (adding hydrogen sulfide, L-cysteine-forming) (MNXR35532_i), EC 4.2.1.22, 4.4.1.1
   H2O + L-cysteine zwitterion <=> H(+) + L-serine + hydrogen sulfide  (intracellular)
   Genes: CYS4 [DEHA2C14586g]
   KEGG R00891

13. S-aminomethyldihydrolipoylprotein:(6S)-tetrahydrofolate aminomethyltransferase (ammonia-forming) (MNXR55550_i), EC 2.1.2.10
   NH4(+) + dihydrolipoylprotein + (6R)-5,10-methylenetetrahydrofolate <=> (6S)-5,6,7,8-tetrahydrofolate + S(8)-aminomethyldihydrolipoylprotein  (intracellular)
   Genes: GCV1 [DEHA2C04708g] or SHM2 [DEHA2E06600g]
   KEGG R04125

14. glycine:lipoylprotein oxidoreductase (decarboxylating and acceptor-aminomethylating) (MNXR55549_i), EC 1.4.4.2
   CO(2) + S(8)-aminomethyldihydrolipoylprotein <=> glycine + lipoylprotein  (intracellular)
   Genes: GCV2 [DEHA2F03806g]
   KEGG R03425

15. L-threonine acetaldehyde-lyase (glycine-forming) (MNXR5055_i), EC 4.1.2.48, 4.1.2.5
   glycine + acetaldehyde <=> L-threonine zwitterion  (intracellular)
   Genes: GLY1 [DEHA2B14784g] or DEHA2G22550g
   KEGG R00751

16. L-threonine ammonia-lyase (2-oxobutanoate-forming) (MNXR5058_i), EC 4.3.1.19
   NH4(+) + 2-oxobutanoate <=> L-threonine zwitterion  (intracellular)
   Genes: ILV1 [DEHA2F02244g]
   KEGG R00996

17. O-phospho-L-homoserine phosphate-lyase (adding water;L-threonine-forming) (MNXR5064_i), EC 4.2.3.1, 4.2.99.2
   O-phosphonato-L-homoserine(2-) + H2O <=> L-threonine zwitterion + phosphate  (intracellular)
   Genes: THR4 [DEHA2F18986g]
   KEGG R01466

18. glycine:oxygen oxidoreductase (deaminating) (MNXR2774_i), EC 1.4.3.19, 1.4.3.3
   H2O + glycine + dioxygen <=> NH4(+) + hydrogen peroxide + glyoxylate  (intracellular)
   Genes: DAO1 [DEHA2B06754g] or DEHA2E01694g
   KEGG R00366

19. Glycine:2-oxoglutarate aminotransferase (MNXR33777_i), EC 2.6.1.4, 2.6.1.44
   2-oxoglutarate + glycine <=> glyoxylate + L-glutamate  (intracellular)
   Genes: DEHA2E01694g or DAO1 [DEHA2B06754g]
   KEGG R00372

20. 3-Phosphoserine:2-oxoglutarate aminotransferase (MNXR32268_i), EC 2.6.1.52
   2-oxoglutarate + O-phospho-L-serine <=> 3-phospho-hydroxypyruvate + L-glutamate  (intracellular)
   Genes: SER1 [DEHA2F02200g]
   KEGG R04173

21. 3-Phospho-D-glycerate:NAD+ 2-oxidoreductase (MNXR4184_i), EC 1.1.1.95
   H(+) + NADH(2-) + 3-phospho-hydroxypyruvate <=> 3-phospho-D-glycerate + NAD(+)  (intracellular)
   Genes: SER33 [DEHA2B11000g]
   KEGG R01513

22. 2-Phospho-D-glycerate 2,3-phosphomutase (MNXR4195_i), EC 5.4.2.1, 5.4.2.4
   3-phospho-D-glycerate <=> 2-phospho-D-glycerate  (intracellular)
   Genes: DEHA2C09856g or GPM2 [DEHA2D12760g] or GPM1 [DEHA2E21054g] or DEHA2G09130g
   KEGG R01518

23. ATP:(R)-glycerate 3-phosphotransferase (MNXR2756_i), EC 2.7.1.31
   H(+) + 3-phospho-D-glycerate + ADP <=> D-glycerate + ATP  (intracellular)
   Genes: DEHA2G06952g
   KEGG R01514

24. L-Homoserine:NAD+ oxidoreductase (MNXR3044_i), EC 1.1.1.3
   H(+) + NADH(2-) + L-aspartate 4-semialdehyde <=> L-homoserine zwitterion + NAD(+)  (intracellular)
   Genes: HOM6 [DEHA2F01298g]
   KEGG R01773

25. ATP:L-homoserine O-phosphotransferase (MNXR3047_i), EC 2.7.1.39
   H(+) + O-phosphonato-L-homoserine(2-) + ADP <=> ATP + L-homoserine zwitterion  (intracellular)
   Genes: THR1 [DEHA2E19294g]
   KEGG R01771

26. L-homoserine:NADP+ oxidoreductase (MNXR3045_i), EC 1.1.1.3
   H(+) + L-aspartate 4-semialdehyde + NADPH <=> L-homoserine zwitterion + NADP(+)  (intracellular)
   Genes: HOM6 [DEHA2F01298g]
   KEGG R01775

27. L-Aspartate-4-semialdehyde:NADP+ oxidoreductase (phosphorylating) (MNXR832_i), EC 1.2.1.11
   H(+) + 4-phosphonato-L-aspartic acid(2-) + NADPH <=> L-aspartate 4-semialdehyde + NADP(+) + phosphate  (intracellular)
   Genes: HOM2 [DEHA2D11396g]
   KEGG R02291

28. dihydrolipoylprotein:NAD+ oxidoreductase (MNXR2572_i), EC 1.8.1.4
   H(+) + NADH(2-) + lipoylprotein <=> dihydrolipoylprotein + NAD(+)  (intracellular)
   Genes: LPD1 [DEHA2C01342g]
   KEGG R03815

29. Glycine:ferricytochrome-c oxidoreductase (deaminating) (MNXR14580_i), EC 1.4.2.1
   H2O + 2 ferricytochrome c + glycine <=> 2 H(+) + NH4(+) + 2 ferrocytochrome c + glyoxylate  (intracellular)
   Genes: DAO1 [DEHA2B06754g] or DEHA2E01694g
   KEGG R00364

30. L-cystathionine cysteine-lyase (deaminating; 2-oxobutanoate-forming) (MNXR1358_i), EC 4.4.1.1
   H2O + L-cystathionine dizwitterion <=> NH4(+) + 2-oxobutanoate + L-cysteine zwitterion  (intracellular)
   Genes: CYS3 [DEHA2C15686g]
   KEGG R01001

31. aminoacetone:oxygen oxidoreductase(deaminating) (MNXR314_i), EC 1.4.3.21, 1.4.3.4
   NH4(+) + hydrogen peroxide + methylglyoxal <=> ammonioacetone + H2O + dioxygen  (intracellular)
   Genes: AMO2 [DEHA2E02640g] or AMO1 [DEHA2G05698g]
   KEGG R02529

32. succinyl-CoA:glycine C-succinyltransferase (decarboxylating) (MNXR628_i), EC 2.3.1.37
   H(+) + glycine + succinyl-CoA(5-) <=> CoA + CO(2) + 5-aminolevulinate  (intracellular)
   Genes: HEM1 [DEHA2B05478g]
   KEGG R00830

33. ATP:L-aspartate 4-phosphotransferase (MNXR861_i), EC 2.7.2.4
   ATP + L-aspartate(1-) <=> 4-phosphonato-L-aspartic acid(2-) + ADP  (intracellular)
   Genes: HOM3 [DEHA2C07282g]
   KEGG R00480